L-tryptophan biosynthesis in Hansschlegelia quercus

Class: Amino-acid biosynthesis. Proteins placed by automatic annotation (unreviewed entries).

Sub-pathway: L-tryptophan from chorismate
Step 1 of 5: anthranilate synthase (EC 4.1.3.27). Genes: trpE (EYR15_05340, A0A4Q9GJI3)
  chorismate + L-glutamine = anthranilate + pyruvate + L-glutamate + H(+) [RHEA:21732]
Step 2 of 5: anthranilate phosphoribosyltransferase (EC 2.4.2.18). Genes: trpD (EYR15_16815, A0A4V2JD59)
  N-(5-phospho-beta-D-ribosyl)anthranilate + diphosphate = 5-phospho-alpha-D-ribose 1-diphosphate + anthranilate [RHEA:11768]
Step 3 of 5: phosphoribosylanthranilate isomerase (EC 5.3.1.24). Genes: trpF (EYR15_09635, A0A4Q9GGN2)
  N-(5-phospho-beta-D-ribosyl)anthranilate = 1-(2-carboxyphenylamino)-1-deoxy-D-ribulose 5-phosphate [RHEA:21540]
Step 4 of 5: indole-3-glycerol-phosphate synthase (EC 4.1.1.48). Genes: trpC (EYR15_16810, A0A4Q9GB44)
  1-(2-carboxyphenylamino)-1-deoxy-D-ribulose 5-phosphate + H(+) = (1S,2R)-1-C-(indol-3-yl)glycerol 3-phosphate + CO2 + H2O [RHEA:23476]
Step 5 of 5: tryptophan synthase (EC 4.2.1.20). Genes: trpA (EYR15_09625, A0A4Q9GH21), trpB (EYR15_09630, A0A4Q9GHP9)
  (1S,2R)-1-C-(indol-3-yl)glycerol 3-phosphate + L-serine = D-glyceraldehyde 3-phosphate + L-tryptophan + H2O [RHEA:10532]
